Cellular respiration > oxidative phosphorylation > NADH dehydrogenase complex > module P (proton translocation) > component ND5/NQO12
Manihot esculenta, MapMan bin assignment (MapMan store resource 540)

Identifier: 2.4.1.3.6
Parent bin: Cellular respiration > oxidative phosphorylation > NADH dehydrogenase complex > module P (proton translocation)

Genes assigned to this bin (1):
- yp_009709915.1
